Organism: Vescimonas fastidiosa. Proteins placed by automatic annotation (unreviewed entries).

Sub-pathway: 1-deoxy-D-xylulose 5-phosphate from D-glyceraldehyde 3-phosphate and pyruvate
Step 1 of 1: 1-deoxy-D-xylulose-5-phosphate synthase (EC 2.2.1.7). Genes: dxs (MM35RIKEN_06060, A0A810PR91)
  D-glyceraldehyde 3-phosphate + pyruvate + H(+) = 1-deoxy-D-xylulose 5-phosphate + CO2 [RHEA:12605]

Pathway: 1-deoxy-D-xylulose 5-phosphate biosynthesis (metabolic intermediate biosynthesis) in Vescimonas fastidiosa.
